Organism: Ananas comosus
Source: MapMan bin assignment (PLAZA 5.0)

Genes assigned to this bin (3):
- Aco017328
- Aco005885
- Aco010323

MapMan bin: RNA biosynthesis > transcriptional regulation > B3  transcription factor superfamily > transcription factor (LAV-ABI3)
Identifier: 15.5.5.5
Parent bin: RNA biosynthesis > transcriptional regulation > B3  transcription factor superfamily
